Pyrimidine synthesis in Staphylococcus cohnii subsp cohnii 532
Subsystem of AGORA2 Staphylococcus cohnii subsp cohnii 532, a genome-scale metabolic model of Staphylococcus cohnii subsp cohnii 532, version 2.01. It holds 23 reactions and 14 genes.

reaction | equation | compartment | EC | gene rule | PMID
CBPS: Carbamoyl-Phosphate Synthase (Glutamine-Hydrolysing) | 2 ATP + L-glutamine + H2O + Bicarbonate → 2 ADP + Carbamoyl phosphate + L-glutamate + 2 H+ + phosphate | cytosol | 6.3.5.5 | Staphylococcus_cohnii_subsp_cohnii_532__.RAST.CDS.1126 and Staphylococcus_cohnii_subsp_cohnii_532__.RAST.CDS.1125 | -
ASPCT: aspartate carbamoyltransferase | L-aspartate + Carbamoyl phosphate → N-Carbamoyl-L-aspartate + H+ + phosphate | cytosol | 2.1.3.2 | Staphylococcus_cohnii_subsp_cohnii_532__.RAST.CDS.1128 | -
DHORTS: Dihydroorotase | (S)-dihydroorotate + H2O ⇌ N-Carbamoyl-L-aspartate + H+ | cytosol | 3.5.2.3 | Staphylococcus_cohnii_subsp_cohnii_532__.RAST.CDS.1127 | -
CTPS2: CTP Synthase (Glutamine) | ATP + L-glutamine + H2O + UTP → ADP + CTP + L-glutamate + 2 H+ + phosphate | cytosol | 6.3.4.2 | Staphylococcus_cohnii_subsp_cohnii_532__.RAST.CDS.98 | -
DHORD2: dihydoorotic acid dehydrogenase (quinone8) | (S)-dihydroorotate + Ubiquinone-8 → Orotate + Ubiquinol-8 | cytosol | 1.3.5.2 | Staphylococcus_cohnii_subsp_cohnii_532__.RAST.CDS.2126 | -
OROTPT: Orotidine-5-phosphate pyrophosphate phosphoribosyltransferase | Orotate + 5-Phospho-alpha-D-ribose 1-diphosphate → Orotidine 5-phosphate + Diphosphate | cytosol | 2.4.2.10 | Staphylococcus_cohnii_subsp_cohnii_532__.RAST.CDS.1123 | -
OMPDC: Orotidine-5-Phosphate Decarboxylase | H+ + Orotidine 5-phosphate → CO2 + UMP | cytosol | 4.1.1.23 | Staphylococcus_cohnii_subsp_cohnii_532__.RAST.CDS.1124 | -
DHORD5: dihydroorotic acid (menaquinone-8) | (S)-dihydroorotate + Menaquinone 8 → Menaquinol 8 + Orotate | cytosol | 1.3.5.2 | Staphylococcus_cohnii_subsp_cohnii_532__.RAST.CDS.2126 | -
URIK1: Uridine Kinase (ATP:Uridine) | ATP + Uridine → ADP + H+ + UMP | cytosol | 2.7.1.213, 2.7.1.48 | Staphylococcus_cohnii_subsp_cohnii_532__.RAST.CDS.1736 | -
URIK10: cytidine kinase (dCTP:Cytidine) | Cytidine + dCTP → CMP + dCDP + H+ | cytosol | 2.7.1.48 | Staphylococcus_cohnii_subsp_cohnii_532__.RAST.CDS.1736 | -
URIK11: cytidine kinase (dUTP:Cytidine) | Cytidine + dUTP → CMP + dUDP + H+ | cytosol | 2.7.1.48 | Staphylococcus_cohnii_subsp_cohnii_532__.RAST.CDS.1736 | -
URIK12: cytidine kinase (dATP:Cytidine) | Cytidine + dATP → CMP + dADP + H+ | cytosol | 2.7.1.48 | Staphylococcus_cohnii_subsp_cohnii_532__.RAST.CDS.1736 | -
URIK13: cytidine kinase (dGTP:Cytidine) | Cytidine + dGTP → CMP + dGDP + H+ | cytosol | 2.7.1.48 | Staphylococcus_cohnii_subsp_cohnii_532__.RAST.CDS.1736 | -
URIK14: cytidine kinase (dTTP:Cytidine) | Cytidine + dTTP → CMP + dTDP + H+ | cytosol | 2.7.1.48 | Staphylococcus_cohnii_subsp_cohnii_532__.RAST.CDS.1736 | -
URIK2: uridine kinase (GTP:Uridine) | GTP + Uridine → GDP + H+ + UMP | cytosol | 2.7.1.48 | Staphylococcus_cohnii_subsp_cohnii_532__.RAST.CDS.1736 | -
URIK3: uridine kinase (ITP:Uridine) | ITP(3-) + Uridine → H+ + IDP(3-) + UMP | cytosol | 2.7.1.48 | Staphylococcus_cohnii_subsp_cohnii_532__.RAST.CDS.1736 | -
URIK4: uridine kinase (UTP:Uridine) | Uridine + UTP → H+ + UDP + UMP | cytosol | 2.7.1.48 | Staphylococcus_cohnii_subsp_cohnii_532__.RAST.CDS.1736 | -
URIK5: uridine kinase (dCTP:Uridine) | dCTP + Uridine → dCDP + H+ + UMP | cytosol | 2.7.1.48 | Staphylococcus_cohnii_subsp_cohnii_532__.RAST.CDS.1736 | -
URIK6: uridine kinase (dUTP:Uridine) | dUTP + Uridine → dUDP + H+ + UMP | cytosol | 2.7.1.48 | Staphylococcus_cohnii_subsp_cohnii_532__.RAST.CDS.1736 | -
URIK7: uridine kinase (dATP:Uridine) | dATP + Uridine → dADP + H+ + UMP | cytosol | 2.7.1.48 | Staphylococcus_cohnii_subsp_cohnii_532__.RAST.CDS.1736 | -
URIK8: uridine kinase (dGTP:Uridine) | dGTP + Uridine → dGDP + H+ + UMP | cytosol | 2.7.1.48 | Staphylococcus_cohnii_subsp_cohnii_532__.RAST.CDS.1736 | -
URIK9: uridine kinase (dTTP:Uridine) | dTTP + Uridine → dTDP + H+ + UMP | cytosol | 2.7.1.48 | Staphylococcus_cohnii_subsp_cohnii_532__.RAST.CDS.1736 | -
YUMPS: yUMP synthetase | alpha-D-Ribose 5-phosphate + uracil ⇌ H2O + Pseudouridine 5-phosphate | cytosol | 4.2.1.70 | (Staphylococcus_cohnii_subsp_cohnii_532__.RAST.CDS.1234 and Staphylococcus_cohnii_subsp_cohnii_532__.RAST.CDS.1049) or unknown genes and Staphylococcus_cohnii_subsp_cohnii_532__.RAST.CDS.1131 and Staphylococcus_cohnii_subsp_cohnii_532__.RAST.CDS.1409 and Staphylococcus_cohnii_subsp_cohnii_532__.RAST.CDS.1846) | -